Beta-alanine metabolism in Pediococcus pentosaceus IE 3
Subsystem of AGORA2 Pediococcus pentosaceus IE 3, a genome-scale metabolic model of Pediococcus pentosaceus IE 3, version 2.01. It holds 4 reactions and 10 genes.
Reactions are grouped by the subsystem they have in other AGORA2 strains.

1. Aminobutyraldehyde Dehydrogenase (ABUTD), EC 1.2.1.-, 1.2.1.19, 1.2.1.3
   4-Aminobutanal + H2O + NAD+ → 4-Aminobutanoate + 2 H+ + NADH  (cytoplasm)
   Genes: PCPN_RS07545 or WP_002834313.1
   Rhea 19108; KEGG R02549; MetaNetX MNXR95191

2. beta-Alanyl-N(pai)-methyl-L-histidine hydrolase (BAMHH)
   Anserine + H2O ⇌ 3-Methylhistidine + beta-alanine  (cytoplasm)
   Genes: WP_002834370.1

3. N-(D-1-carboxyethyl)-beta-alanine:NAD+ oxidoreductase(beta-alanine-forming) (CEBALAOR)
   beta-Alanopine + H2O + NAD+ ⇌ beta-alanine + H+ + NADH + Pyruvate  (cytoplasm)
   Genes: WP_029258026.1 or PCPN_RS02360 or WP_002834589.1

4. N-Acetyl-beta-alanine amidohydrolase (NABALAAH)
   H2O + N-Acetyl-beta-alanine ⇌ Acetate + beta-alanine  (cytoplasm)
   Genes: PCPN_RS02485 or WP_002834161.1 or PCPN_RS06965 or WP_002833222.1

Genes: PCPN_RS07545, WP_002834313.1, WP_002834370.1, WP_029258026.1, PCPN_RS02360, WP_002834589.1, PCPN_RS02485, WP_002834161.1, PCPN_RS06965, WP_002833222.1